Organism: Cohnella abietis. Proteins placed by automatic annotation (unreviewed entries).

Sub-pathway: acetyl-CoA from acetate
Step 1 of 2: acetate kinase (EC 2.7.2.1). Genes: ackA (KCTCHS21_26480, A0A3T1D5G4)
  acetate + ATP = acetyl phosphate + ADP [RHEA:11352]

Pathway: acetyl-CoA biosynthesis (metabolic intermediate biosynthesis) in Cohnella abietis.
